Pathway: Biosynthesis of various siderophores - Streptomyces californicus
KEGG pathway scal00975
Organism: Streptomyces californicus (Prokaryotes > Bacteria > Actinomycetota > Streptomyces)
Genes are placed on KEGG's reference pathway by orthology. The organism may not use every step.
Only part of this genome's gene assignments is listed here.
Class: Metabolism > Biosynthesis of other secondary metabolites

## Reactions
* O-Phospho-L-serine => N-[(2S)-2-Amino-2-carboxyethyl]-L-glutamate. O-Phospho-L-serine + L-Glutamate <=> N-[(2S)-2-Amino-2-carboxyethyl]-L-glutamate + Orthophosphate (R11705, EC 2.5.1.140). Catalysed by N-(2-amino-2-carboxyethyl)-L-glutamate synthase: sbnA (I6J39_22905), I6J39_31745, sbnA (I6J39_33915).
* Links L-Aspartate 4-semialdehyde and L-2,4-Diaminobutanoate. L-Glutamate + L-Aspartate 4-semialdehyde <=> 2-Oxoglutarate + L-2,4-Diaminobutanoate (R06977, EC 2.6.1.76). Catalysed by diaminobutyrate-2-oxoglutarate transaminase: ectB (I6J39_06485), I6J39_27275.
* Links L-2,4-Diaminobutanoate and 1,3-Diaminopropane. L-2,4-Diaminobutanoate <=> 1,3-Diaminopropane + CO2 (R07650, EC 4.1.1.86). Catalysed by L-2,4-diaminobutyrate decarboxylase: I6J39_07065, I6J39_11245, I6J39_29945.
* Cadaverine + FADH2 + Oxygen <=> N-Hydroxycadaverine + FAD + H2O (R13598, EC 1.14.13.-). Catalysed by putrescine/cadaverine/1,3-diaminopropane N-hydroxylase: I6J39_07060, I6J39_11250, I6J39_29950, I6J39_34655.

## Other genes on the map
* I6J39_01210: lysine N(6)-hydroxylase/L-ornithine N(5)-oxygenase family protein [K10531; EC 1.14.13.195, 1.14.13.196]
